D-alanine biosynthesis in Paractinoplanes abujensis

Class: Amino-acid biosynthesis. Proteins placed by automatic annotation (unreviewed entries).

Sub-pathway: D-alanine from L-alanine
Step 1 of 1: alanine racemase (EC 5.1.1.1). Genes: BKA14_005453 (A0A7W7G4I1)
  L-alanine = D-alanine [RHEA:20249]
